One subsystem of EMBL GEMs Sunxiuqinia elliptica CGMCC 1 9156, a genome-scale metabolic model of Sunxiuqinia elliptica CGMCC 1 9156: 9 reactions.
The model file names no subsystems; reactions are grouped by the subsystem or pathway that their identifiers have in BiGG, VMH, KEGG or MetaCyc, so a group may be only a fragment of its pathway.

1. FASm220
   3 H+ + (S)-Methylmalonyl-CoA + 2 NADPH + Arachidic acid -> CO2 + CoA + H2O + 2 NADP+ + Methyl behenic acid  (cytosol)

2. FASm240
   3 H+ + (S)-Methylmalonyl-CoA + 2 NADPH + Methyl behenic acid -> CO2 + CoA + H2O + 2 NADP+ + Dimethyl lignoceric acid  (cytosol)

3. FASm260
   3 H+ + (S)-Methylmalonyl-CoA + 2 NADPH + Dimethyl lignoceric acid -> CO2 + CoA + H2O + 2 NADP+ + Tri-methyl hexacosanoate  (cytosol)

4. FASm280
   3 H+ + (S)-Methylmalonyl-CoA + 2 NADPH + Tri-methyl hexacosanoate -> CO2 + CoA + H2O + 2 NADP+ + Tetra-methyl octacosanoate  (cytosol)

5. PDIMAS
   2 H+ + 2 Tetra-methyl octacosanoate + Phthiocerol A -> 2 H2O + Phthiocerol dimycocerosate A (Mtb)  (cytosol)

6. PREPTHS
   14 H+ + 2 Malonyl-CoA + 2 (S)-Methylmalonyl-CoA + 10 NADPH + Eicosanoyl-ACP (n-C20:0) -> 2 CO2 + 4 CoA + 5 H2O + 10 NADP+ + Phthiocerol precursor bound ACP  (cytosol)

7. PREPHACPH
   H2O + Phthiocerol precursor bound ACP -> Acyl carrier protein + H+ + Phthiocerol precursor  (cytosol)

8. PHTHDLS
   H+ + Phthiocerol precursor -> CO2 + Phthiodolone  (cytosol)

9. PHTHS
   S-Adenosyl-L-methionine + NADPH + Phthiodolone -> S-Adenosyl-L-homocysteine + NADP+ + Phthiocerol A  (cytosol)

Subsystem: Membrane Metabolism